Biosynthesis of various plant secondary metabolites - Gordonia amicalis
KEGG pathway gami00999
Organism: Gordonia amicalis (Prokaryotes > Bacteria > Actinomycetota > Gordonia)
The steps and any description are KEGG's general ones. This genome's genes are matched to them by orthology.
Class: Metabolism > Biosynthesis of other secondary metabolites

Reactions
* L-Methionine => S-Adenosyl-L-methionine. Orthophosphate + Diphosphate + S-Adenosyl-L-methionine <=> ATP + L-Methionine + H2O (R00177, EC 2.5.1.6). Catalysed by S-adenosylmethionine synthetase: metK (IHQ52_16110).
* cis-beta-D-Glucosyl-2-hydroxycinnamate => cis-2-Hydroxycinnamate. cis-beta-D-Glucosyl-2-hydroxycinnamate + H2O <=> cis-2-Hydroxycinnamate + D-Glucose (R04998, EC 3.2.1.21). Catalysed by beta-glucosidase: IHQ52_10010.
